Organism: Jinshanibacter zhutongyuii CF-458, genome GCF_004295645.1 (Gammaproteobacteria); 7 of 7 orthologous groups of one pathway present.

- SsuD, Pyrimidine monooxygenase RutA (COG2141; EC 1.14.99.46): EKN56_RS02215 (WP_130590310.1, 336 aa)
  (1) uracil + FMNH2 + NADH + O2 = (Z)-3-ureidoacrylate + FMN + NAD(+) + H2O + H(+). (2) thymine + FMNH2 + NADH + O2 = (Z)-2-methylureidoacrylate + FMN + NAD(+) + H2O + H(+)
- PncA, Ureidoacrylate amidohydrolase (COG1335; EC 3.5.1.110): EKN56_RS00305 (WP_210405322.1, 209 aa), EKN56_RS02575 (WP_130590376.1, 213 aa), EKN56_RS03600 (WP_130590555.1, 222 aa), EKN56_RS04890 (WP_130590780.1, 207 aa), EKN56_RS07935 (WP_130591281.1, 194 aa), EKN56_RS10290 (WP_130591705.1, 193 aa)
  (1) (Z)-3-ureidoacrylate + H2O + H(+) = (Z)-3-aminoacrylate + NH4(+) + CO2. (2) (Z)-2-methylureidoacrylate + H2O + H(+) = (Z)-2-methylaminoacrylate + NH4(+) + CO2
- RidA, Enamine deaminase RidA (COG0251; EC 3.5.99.10): EKN56_RS01730 (WP_130590231.1, 133 aa), EKN56_RS08835 (WP_130591439.1, 114 aa), EKN56_RS11165 (WP_210405298.1, 147 aa), EKN56_RS14455 (WP_130592429.1, 129 aa)
  (1) 2-iminobutanoate + H2O = 2-oxobutanoate + NH4(+). (2) 2-iminopropanoate + H2O = pyruvate + NH4(+)
- NfnB, Malonic semialdehyde reductase (COG0778; EC 1.1.1.298): EKN56_RS04875 (WP_130590777.1, 184 aa), EKN56_RS15115 (WP_185955846.1, 225 aa)
  3-hydroxypropanoate + NADP(+) = 3-oxopropanoate + NADPH + H(+)
- YdfG, 3-hydroxy acid dehydrogenase (COG4221; 1.1.1.298;EC 1.1.1.381): EKN56_RS08175 (WP_130591324.1, 248 aa), EKN56_RS09575 (WP_130591569.1, 270 aa), EKN56_RS12180 (WP_130592023.1, 244 aa), EKN56_RS15105 (WP_130592545.1, 246 aa)
  3-hydroxypropanoate + NADP(+) = 3-oxopropanoate + NADPH + H(+); L-allo-threonine + NADP(+) = aminoacetone + CO2 + NADPH
- RutF, NADH-flavin reductase (COG1853; EC 1.5.1.42): EKN56_RS03280 (WP_130590504.1, 313 aa), EKN56_RS07905 (WP_130591275.1, 193 aa)
  FMNH2 + NAD(+) = FMN + NADH + 2 H(+)
- UraA, Xanthine/uracil permease (COG2233): EKN56_RS00425 (WP_130590011.1, 469 aa), EKN56_RS17240 (WP_130592939.1, 424 aa)

Pathway or system: Pyrimidine degradation.
